EMBL GEMs Lactobacillus senmaizukei DSM 21775 NBRC 103853: Folate biosynthesis
Organism: Lactobacillus senmaizukei DSM 21775 NBRC 103853
3 reactions.
The model file names no subsystems; reactions are grouped by the subsystem or pathway that their identifiers have in BiGG, VMH, KEGG or MetaCyc, so a group may be only a fragment of its pathway.

1. Dihydroneopterin aldolase (DHNPA_1)
   Dihydroneopterin → Glycolaldehyde + 2 Amino 4 hydroxy 6 hydroxymethyl 7 8 dihydropteridine  (cytosol)

2. Dihydropteroate synthase (DHPS)
   4-Aminobenzoate + 2 Amino 4 hydroxy 6 hydroxymethyl 7 8 dihydropteridine → Dihydropteroate + H2O  (cytosol)

3. PABB, EC 2.6.1.85
   Chorismate + Ammonium → 4-amino-4-deoxychorismate + H2O  (cytosol)